MapMan bin: RNA biosynthesis > transcriptional regulation > AP2/ERF  transcription factor superfamily
Species: Lotus japonicus
Database: MapMan bin assignment (PLAZA 5.0)
Identifier: 15.5.7
Parent bin: RNA biosynthesis > transcriptional regulation
Child terms with annotated genes: RNA biosynthesis > transcriptional regulation > AP2/ERF  transcription factor superfamily > transcription factor (ERF) (80); RNA biosynthesis > transcriptional regulation > AP2/ERF  transcription factor superfamily > transcription factor (DREB) (41); RNA biosynthesis > transcriptional regulation > AP2/ERF  transcription factor superfamily > transcription factor (AP2) (26); RNA biosynthesis > transcriptional regulation > AP2/ERF  transcription factor superfamily > transcription factor (APD1) (2); RNA biosynthesis > transcriptional regulation > AP2/ERF  transcription factor superfamily > transcription factor (AP2-RAV) (3)

RNA biosynthesis > transcriptional regulation > AP2/ERF  transcription factor superfamily > transcription factor (ERF) (80):
- Lj3g0016197
- Lj6g0020797
- Lj1g0009508
- Lj1g0020111
- Lj3g0006601
- Lj1g0016537
- Lj1g0019270
- Lj1g0013933
- Lj2g0007811
- Lj1g0021174
- LjContig00312_ERROPOS870357g0027833
- Lj2g0001611
- Lj1g0027460
- Lj6g0002594
- Lj2g0013467
- Lj6g0010495
- Lj4g0001951
- Lj3g0018499
- Lj4g0005067
- Lj1g0020772
- Lj5g0024451
- Lj3g0006981
- LjContig00272g0021620
- Lj5g0017426
- Lj1g0018283
- Lj1g0007199
- Lj4g0014427
- Lj1g0002981
- Lj2g0001461
- Lj6g0002421
- Lj6g0015832
- Lj3g0007424
- Lj2g0022793
- Lj3g0006037
- Lj4g0018762
- Lj4g0003208
- Lj4g0004601
- Lj3g0028125
- Lj3g0013631
- Lj5g0018780
- Lj6g0013599
- Lj1g0026356
- Lj4g0025686
- Lj1g0004830
- Lj5g0011438
- Lj3g0017628
- Lj2g0027150
- Lj3g0016681
- Lj5g0022230
- Lj4g0009336
- Lj3g0007686
- Lj5g0016396
- LjContig00029g0028220
- Lj3g0001330
- Lj5g0012696
- Lj3g0016971
- Lj4g0016019
- Lj5g0018316
- Lj6g0010489
- Lj1g0006242
- Lj3g0004020
- Lj3g0007131
- Lj2g0025858
- Lj6g0014851
- Lj4g0002903
- Lj4g0022438
- Lj5g0002694
- Lj6g0000757
- Lj5g0012652
- Lj5g0022159
- Lj4g0019815
- LjContig00141g0000331
- Lj6g0027390
- Lj6g0005417
- Lj1g0020423
- Lj5g0028098
- Lj5g0019462
- Lj4g0001839
- Lj2g0022858
- Lj1g0005254

RNA biosynthesis > transcriptional regulation > AP2/ERF  transcription factor superfamily > transcription factor (DREB) (41):
- Lj1g0000991
- Lj4g0004591
- LjContig00312_ERROPOS870357g0025706
- Lj1g0021142
- Lj2g0022902
- Lj3g0012194
- Lj2g0001036
- Lj4g0018450
- LjContig00238g0004785
- Lj1g0014649
- Lj4g0021122
- Lj4g0017761
- Lj2g0010847
- Lj1g0020350
- Lj3g0013758
- Lj4g0028148
- LjContig00238g0027130
- Lj1g0022965
- Lj1g0016709
- Lj3g0017213
- Lj3g0013416
- Lj2g0018149
- Lj4g0009938
- Lj5g0014862
- LjContig00222g0017687
- LjContig00222g0001778
- LjContig00357g0009568
- Lj5g0005125
- Lj3g0018434
- Lj1g0010564
- Lj3g0006838
- Lj1g0023655
- LjContig00357g0014467
- Lj3g0026109
- Lj1g0017543
- LjContig00222g0020539
- Lj4g0003288
- Lj2g0017428
- Lj1g0023010
- Lj5g0022036
- Lj5g0014040

RNA biosynthesis > transcriptional regulation > AP2/ERF  transcription factor superfamily > transcription factor (AP2) (26):
- Lj1g0025601
- Lj4g0024227
- Lj3g0017388
- Lj3g0004107
- Lj3g0003736
- Lj2g0014775
- Lj2g0023594
- Lj3g0005142
- Lj6g0011241
- Lj3g0009796
- LjContig00051g0016410
- Lj3g0016040
- Lj1g0017792
- Lj1g0019882
- Lj3g0003045
- Lj4g0007275
- Lj3g0006458
- Lj2g0027162
- Lj1g0028067
- Lj1g0018891
- LjContig00141g0002306
- Lj4g0014754
- Lj2g0011678
- Lj4g0002688
- Lj5g0008412
- Lj1g0005547

RNA biosynthesis > transcriptional regulation > AP2/ERF  transcription factor superfamily > transcription factor (APD1) (2):
- Lj1g0006098
- Lj3g0018087

RNA biosynthesis > transcriptional regulation > AP2/ERF  transcription factor superfamily > transcription factor (AP2-RAV) (3):
- Lj2g0014886
- Lj5g0011906
- Lj5g0016721
